chorismate biosynthesis from 3-dehydroquinate

Organism: Phaseolus vulgaris
Source: CommonbeanCyc enzyme list, placed on PMN pathways by enzyme name (computationally predicted pathway/genome database)

Steps:
1. 3-dehydroquinate => H2O + 3-dehydroshikimate (EC 4.2.1.10; 3-DEHYDROQUINATE-DEHYDRATASE-RXN)
   enzyme: 3-dehydroquinate dehydratase, encoded by Phvul.002G227400, Phvul.003G035000
2. H+ + 3-dehydroshikimate + NADPH => shikimate + NADP+ (EC 1.1.1.25; SHIKIMATE-5-DEHYDROGENASE-RXN)
   enzyme: shikimate dehydrogenase, encoded by Phvul.006G096400, Phvul.007G183800, Phvul.002G227400, Phvul.003G035000
3. shikimate + ATP => H+ + shikimate 3-phosphate + ADP (EC 2.7.1.71; SHIKIMATE-KINASE-RXN)
   enzyme: shikimate kinase, encoded by Phvul.002G264800
4. shikimate 3-phosphate + phosphoenolpyruvate => 5-enolpyruvoyl-shikimate 3-phosphate + phosphate (EC 2.5.1.19; 2.5.1.19-RXN)
   enzyme: 3-phosphoshikimate 1-carboxyvinyltransferase, encoded by Phvul.010G082200
5. 5-enolpyruvoyl-shikimate 3-phosphate => phosphate + chorismate (EC 4.2.3.5; CHORISMATE-SYNTHASE-RXN)
   enzyme: chorismate synthase, encoded by Phvul.007G094200

Genes (7): Phvul.002G227400, Phvul.003G035000, Phvul.006G096400, Phvul.007G183800, Phvul.002G264800, Phvul.010G082200, Phvul.007G094200

Identifier: PWY-6163
Pathway class: Chorismate Biosynthesis
Part of: chorismate biosynthesis I
Linked pathways: 3-dehydroquinate -> 3-dehydroquinate biosynthesis I
Evidence in the reference record: experimental

Summary (from the reference record of this pathway):
Background In this pathway chorismate is synthesized from 3-dehydroquinate. The pathway is found in prokaryotes (both bacteria and archaea) and several eukaryotes, including ascomycete fungi, apicomplexans, plants and algae [PMID 16963634]. However, it's starting point, 3-dehydroquinate, can be synthesized in different routes. In most microorganisms it is synthesized from D-erythrose 4-phosphate (see 3-dehydroquinate biosynthesis I), but the methanogens of the Euryarchaeota phylum utilize an alternative route [PMID 15182204] (see 3-dehydroquinate biosynthesis II (archaea)). Chorismate is an intermediate in the synthesis of the three aromatic amino acids: L-phenylalanine, L-tyrosine and L-tryptophan. These amino acids serve as substrates in other pathways for secondary metabolites such as alkaloids, flavonoids, lignin, coumarin, indole derivatives and other phenolic compounds [PMID 22296303]. Shikimate is an important intermediate in the chorismate biosynthetic pathway. It was first isolated from Japanese star anise. Shikimate is used for the production of some antiviral drugs used to halt the spread of the flu virus, but as a biosynthetic intermediate, it is usually not found in high concentrations in organisms. Shikimate can be easily harvested from the needles of several species of pine trees, and biosynthetic pathways in Escherichia coli have been enhanced to obtain sufficient amounts of the metabolite for commercial use. About this Pathway 3-deoxy-d-arabino-heptulosonate 7-phosphate synthase (DAHP synthase) catalyzes the condensation of phosphoenolpyruvate and D-erythrose 4-phosphate to form 3-deoxy-D-arabino-heptulosonate 7-phosphate (DAHP). It is a crucial enzyme that controls flux through the chorismate pathway in plants [PMID 22296303]. Three different isoforms of the enzyme encoded by aroF, aroG and aroH are expressed in Escherichia coli and these enzymes are subject to feedback inhibition by the aromatic amino acids produced [PMID 4884590]. 3-dehydroquinate synthase catalyzes the transformation of DAHP to 3-dehydroquinate (DHQ). While this reaction requires NAD as a cofactor, there is no net use of NAD as the reaction regenerates it. 3-dehydroquinate dehydratase hydrolyzes DHQ to 3-dehydroshikimate which is subsequently reduced to shikimate by shikimate dehydrogenase. Shikimate kinase catalyzes the fifth reaction in chorismate biosynthesis. The kinase forms a complex with the bifunctional DAHP synthase-chorismate mutase enzyme. The complex may serve as a regulatory unit [PMID 170268]. 5-enolpyruvoylshikimate-3-phosphate synthase catalyzes the penultimate step in chorismate biosynthesis. The synthase is activated by ammonium ions and exhibits allosteric behavior. Glyphosate (N-phosphonomethyl glycine) acts as a competitive inhibitor with respect to PEP and as a partial uncompetitive inhibitor with respect to shikimate 3-P [PMID 3111378, 7744055, 7589547]. Chorismate synthase acts in the shikimate pathway. It catalyses the conversion of 5-enolpyruvylshikimate 3-phosphate into chorismate, the key branch-point intermediate in aromatic biosynthesis.
